# Photosynthesis > photophosphorylation > chlororespiration > non-heme diiron quinol oxidase (PTOX)

Organism: Beta vulgaris subsp. vulgaris
Source: MapMan bin assignment (MapMan store resource 534)

Genes assigned to this bin (1):
- bv8_185240_zzoj

Identifier: 1.1.8.2
Parent bin: Photosynthesis > photophosphorylation > chlororespiration
